phaeogem Aureococcus anophagefferens: incomplete reductive TCA cycle
Organism: Aureococcus anophagefferens
5 reactions and 16 genes.

1. (S)-Malate hydro-lyase (FUMHYDR-RXN)
   (S)-malate <-> fumarate + H2O  (cytosol)
   Genes: (EGB09440) or (EGB10343) or (EGB02113) or (EGB12613 and EGB12476)

2. FRD (R601-RXN)
   a menaquinol + fumarate <-> a menaquinone + succinate  (cytosol)
   Genes: (EGB06691) or (EGB06597)

3. Succinate:CoA ligase (ADP-forming) (SUCCCOASYN-RXN)
   ATP + succinate + CoA <-> succinyl-CoA + ADP + phosphate  (cytosol)
   Genes: (EGB07028) or (EGB06827)

4. (S)-malate:NAD+ oxidoreductase (MALATE-DEH-RXN)
   (S)-malate + NAD+ <-> oxaloacetate + NADH + H+  (cytosol)
   Genes: (EGB04807) or (EGB05271) or (EGB05079)

5. Pyruvate:carbon-dioxide ligase (ADP-forming) (PYRUVATE-CARBOXYLASE-RXN)
   pyruvate + hydrogencarbonate + ATP -> H+ + oxaloacetate + ADP + phosphate  (cytosol)
   Genes: (EGB11977 and EGB06496) or (EGB06496) or (EGB05390) or (EGB12997)